UDP-N-acetyl-alpha-D-glucosamine biosynthesis in Streptohalobacillus salinus

Class: Nucleotide-sugar biosynthesis. Proteins placed by automatic annotation (unreviewed entries).

Sub-pathway: UDP-N-acetyl-alpha-D-glucosamine from N-acetyl-alpha-D-glucosamine 1-phosphate
Step 1 of 1: UDP-N-acetylglucosamine diphosphorylase (EC 2.7.7.23); glucosamine-1-phosphate N-acetyltransferase (EC 2.3.1.157). Genes: glmU (DES38_11239, A0A2V3W613)
  N-acetyl-alpha-D-glucosamine 1-phosphate + UTP + H(+) = UDP-N-acetyl-alpha-D-glucosamine + diphosphate [RHEA:13509]
  alpha-D-glucosamine 1-phosphate + acetyl-CoA = N-acetyl-alpha-D-glucosamine 1-phosphate + CoA + H(+) [RHEA:13725]
